Heme O biosynthesis in Muricoccus pecuniae

Class: Porphyrin-containing compound metabolism. Proteins placed by automatic annotation (unreviewed entries).

Sub-pathway: heme O from protoheme
Step 1 of 1: heme o synthase (EC 2.5.1.141). Genes: ctaB (FHS87_000679, A0A840YFL1)
  heme b + (2E,6E)-farnesyl diphosphate + H2O = Fe(II)-heme o + diphosphate [RHEA:28070]
